Sulfur metabolism - Blautia hansenii
KEGG pathway bhan00920
Organism: Blautia hansenii (Prokaryotes > Bacteria > Clostridia > Blautia)
Projected from a reference pathway through KEGG orthologs, so not all of it need apply to this organism.
Class: Metabolism > Energy metabolism

[Cysteine biosynthesis, serine => cysteine (module M00021, complete in this genome)]
1. L-Serine => O-Acetyl-L-serine. L-Serine + Acetyl-CoA <=> O-Acetyl-L-serine + CoA (R00586, EC 2.3.1.30). Catalysed by serine O-acetyltransferase: cysE (CGC63_05525).
2. O-Acetyl-L-serine + Hydrogen sulfide => L-Cysteine. O-Acetyl-L-serine + Hydrogen sulfide <=> L-Cysteine + Acetate (R00897, EC 2.5.1.47). Catalysed by cysteine synthase: cysK (CGC63_00700).

[Further reactions]
3'-Phosphoadenylyl sulfate => Adenylyl sulfate. 3'-Phosphoadenylyl sulfate + H2O <=> Adenylyl sulfate + Orthophosphate (R00508, EC 3.1.3.7). Catalysed by bifunctional oligoribonuclease and PAP phosphatase NrnA: CGC63_05725.
L-Homoserine => O-Succinyl-L-homoserine. Succinyl-CoA + L-Homoserine <=> CoA + O-Succinyl-L-homoserine (R01777, EC 2.3.1.46). Catalysed by homoserine O-succinyltransferase/O-acetyltransferase: CGC63_11615.

[Other genes on the map]
CGC63_04485: taurine ABC transporter substrate-binding protein [K15553]
CGC63_04475: ABC transporter permease [K15554]
CGC63_04480: ABC transporter ATP-binding protein [K15555; EC 7.6.2.14]

[Modules complete in this genome]
Cysteine biosynthesis, serine => cysteine (M00021)
